# Protein modification > phosphorylation > protein serine/threonine phosphatase superfamily > PPP Fe-Zn-dependent phosphatase families > PP2A-class  phosphatase complexes > regulatory component B2

Organism: Brassica oleracea
Source: MapMan bin assignment (PLAZA 5.0)

Genes assigned to this bin (8):
- BolC1t03408H
- BolC2t06906H
- BolC3t13524H
- BolC7t44547H
- BolC8t46886H
- BolC9t53468H
- BolC9t55538H
- BolC9t58658H

Identifier: 18.4.25.1.2.4
Parent bin: Protein modification > phosphorylation > protein serine/threonine phosphatase superfamily > PPP Fe-Zn-dependent phosphatase families > PP2A-class  phosphatase complexes
